EMBL GEMs Chlorobium limicola DSM 245: Transport, Inner Membrane
Organism: Chlorobium limicola DSM 245
97 reactions and 25 genes.
The model file names no subsystems; reactions are grouped by the subsystem or pathway that their identifiers have in BiGG, VMH, KEGG or MetaCyc, so a group may be only a fragment of its pathway.

1. 1,2 diacylglycerol transport via flipping (periplasm to cytoplasm, n-C12:0)
   1,2-Diacyl-sn-glycerol (didodecanoyl, n-C12:0) [periplasm] => 1,2-Diacyl-sn-glycerol (didodecanoyl, n-C12:0) [cytosol]

2. 1,2 diacylglycerol transport via flipping (periplasm to cytoplasm, n-C14:0)
   1,2-Diacyl-sn-glycerol (ditetradecanoyl, n-C14:0) [periplasm] => 1,2-Diacyl-sn-glycerol (ditetradecanoyl, n-C14:0) [cytosol]

3. 1,2 diacylglycerol transport via flipping (periplasm to cytoplasm, n-C14:1)
   1,2-Diacyl-sn-glycerol (ditetradec-7-enoyl, n-C14:1) [periplasm] => 1,2-Diacyl-sn-glycerol (ditetradec-7-enoyl, n-C14:1) [cytosol]

4. 1,2 diacylglycerol transport via flipping (periplasm to cytoplasm, n-C16:0)
   1,2-Diacyl-sn-glycerol (dihexadecanoyl, n-C16:0) [periplasm] => 1,2-Diacyl-sn-glycerol (dihexadecanoyl, n-C16:0) [cytosol]

5. 1,2 diacylglycerol transport via flipping (periplasm to cytoplasm, n-C16:1)
   1,2-Diacyl-sn-glycerol (dihexadec-9-enoyl, n-C16:1) [periplasm] => 1,2-Diacyl-sn-glycerol (dihexadec-9-enoyl, n-C16:1) [cytosol]

6. 1,2 diacylglycerol transport via flipping (periplasm to cytoplasm, n-C18:0)
   1,2-Diacyl-sn-glycerol (dioctadecanoyl, n-C18:0) [periplasm] => 1,2-Diacyl-sn-glycerol (dioctadecanoyl, n-C18:0) [cytosol]

7. 1,2 diacylglycerol transport via flipping (periplasm to cytoplasm, n-C18:1)
   1,2-Diacyl-sn-glycerol (dioctadec-11-enoyl, n-C18:1) [periplasm] => 1,2-Diacyl-sn-glycerol (dioctadec-11-enoyl, n-C18:1) [cytosol]

8. 2-Acyl-sn-glycero-3-phosphoethanolamine (n-C14:1) transporter via facilitated diffusion (periplasm)
   2-Acyl-sn-glycero-3-phosphoethanolamine (n-C14:1) [periplasm] => 2-Acyl-sn-glycero-3-phosphoethanolamine (n-C14:1) [cytosol]

9. 2-Acyl-sn-glycero-3-phosphoethanolamine (n-C16:0) transporter via facilitated diffusion (periplasm)
   2-Acyl-sn-glycero-3-phosphoethanolamine (n-C16:0) [periplasm] => 2-Acyl-sn-glycero-3-phosphoethanolamine (n-C16:0) [cytosol]

10. 2-Acyl-sn-glycero-3-phosphoethanolamine (n-C18:0) transporter via facilitated diffusion (periplasm)
   2-Acyl-sn-glycero-3-phosphoethanolamine (n-C18:0) [periplasm] => 2-Acyl-sn-glycero-3-phosphoethanolamine (n-C18:0) [cytosol]

11. 2-Acyl-sn-glycero-3-phosphoglycerol (n-C12:0) transporter via facilitated diffusion (periplasm)
   2-Acyl-sn-glycero-3-phosphoglycerol (n-C12:0) [periplasm] => 2-Acyl-sn-glycero-3-phosphoglycerol (n-C12:0) [cytosol]

12. 2-Acyl-sn-glycero-3-phosphoglycerol (n-C14:0) transporter via facilitated diffusion (periplasm)
   2-Acyl-sn-glycero-3-phosphoglycerol (n-C14:0) [periplasm] => 2-Acyl-sn-glycero-3-phosphoglycerol (n-C14:0) [cytosol]

13. 2-oxobutanoate transport out via proton symport (periplasm)
   2-Oxobutanoate [cytosol] + H+ [cytosol] => H+ [periplasm] + 2-Oxobutanoate [periplasm]

14. H+/Isovalerate symport (periplasm)
   H+ [periplasm] + 3-Methylbutanoic acid [periplasm] => H+ [cytosol] + 3-Methylbutanoic acid [cytosol]
   Genes: WP_012466706.1

15. Na+/Isovalerate symport (periplasm)
   Sodium [periplasm] + 3-Methylbutanoic acid [periplasm] => Sodium [cytosol] + 3-Methylbutanoic acid [cytosol]
   Genes: WP_012466706.1

16. 3OXOADPt LPAREN pp RPAREN
   H+ [periplasm] + 3-Oxoadipate [periplasm] <=> H+ [cytosol] + 3-Oxoadipate [cytosol]

17. 4 hydroxyphenylacetate transport in via proton symport periplasm
   H+ [periplasm] + 4-Hydroxyphenylacetate [periplasm] => H+ [cytosol] + 4-Hydroxyphenylacetate [cytosol]

18. Acetate reversible transport via proton symport (periplasm)
   Acetate [periplasm] + H+ [periplasm] <=> Acetate [cytosol] + H+ [cytosol]
   Genes: WP_012466706.1

19. Na+/Acetate symport (periplasm)
   Acetate [periplasm] + Sodium [periplasm] <=> Acetate [cytosol] + Sodium [cytosol]
   Genes: WP_012466706.1

20. D-alanyl-D-alanine (DalaDala) transport via ABC system (periplasm)
   ATP [cytosol] + H2O [cytosol] + D-Alanyl-D-alanine [periplasm] => ADP [cytosol] + D-Alanyl-D-alanine [cytosol] + H+ [cytosol] + Phosphate [cytosol]

21. Arsenite transporter via sodium antiport (periplasm)
   Arsenite [cytosol] + Sodium [periplasm] => Sodium [cytosol] + Arsenite [periplasm]
   Genes: WP_012466922.1

22. Butanol transport via proton symport (periplasm)
   H+ [periplasm] + Butanol [periplasm] <=> H+ [cytosol] + Butanol [cytosol]

23. Butanesulfonate transport via ABC system (periplasm)
   ATP [cytosol] + H2O [cytosol] + Butanesulfonate [periplasm] => ADP [cytosol] + Butanesulfonate [cytosol] + H+ [cytosol] + Phosphate [cytosol]

24. Butyrate transport via proton symport, reversible (periplasm)
   Butyrate (n-C4:0) [periplasm] + H+ [periplasm] <=> Butyrate (n-C4:0) [cytosol] + H+ [cytosol]
   Genes: WP_012466706.1

25. Butyrate transport via sodium symport (periplasm)
   Butyrate (n-C4:0) [periplasm] + Sodium [periplasm] => Butyrate (n-C4:0) [cytosol] + Sodium [cytosol]
   Genes: WP_012466706.1

26. Benzoate transport in via proton symport (periplasm)
   H+ [periplasm] + Benzoate [periplasm] => H+ [cytosol] + Benzoate [cytosol]

27. CO2 transporter via diffusion (periplasm)
   CO2 [periplasm] <=> CO2 [cytosol]
   Genes: none (spontaneous)

28. Copper transport via ABC system (periplasm), EC 3.6.3.4
   ATP [cytosol] + H2O [cytosol] + Cu2+ [periplasm] => ADP [cytosol] + Cu2+ [cytosol] + H+ [cytosol] + Phosphate [cytosol]
   Genes: WP_012466725.1

29. D-alanine transport in via proton symport (periplasm)
   D-Alanine [periplasm] + H+ [periplasm] => D-Alanine [cytosol] + H+ [cytosol]

30. Ethanol reversible transport via diffusion (periplasm)
   Ethanol [periplasm] <=> Ethanol [cytosol]
   Genes: none (spontaneous)

31. Fatty-acid--CoA ligase (isobutanoate transport via vectoral Co-A coupling)
   ATP [cytosol] + CoA [cytosol] + H+ [periplasm] + Isobutyrate [periplasm] => AMP [cytosol] + H+ [cytosol] + Diphosphate [cytosol] + Isobutyryl-CoA [cytosol]

32. Iron (II) transport via ABC system (GTP) (periplasm)
   GTP [cytosol] + H2O [cytosol] + Fe2+ [periplasm] => Fe2+ [cytosol] + GDP [cytosol] + H+ [cytosol] + Phosphate [cytosol]
   Genes: WP_012465321.1

33. Iron (III) transport via ABC system (GTP) (periplasm)
   GTP [cytosol] + H2O [cytosol] + Fe3+ [periplasm] => Fe3+ [cytosol] + GDP [cytosol] + H+ [cytosol] + Phosphate [cytosol]
   Genes: WP_012465321.1

34. Sn-glycerol-3-phosphoglycerol transport via ABC system (periplasm)
   ATP [cytosol] + H2O [cytosol] + Glycerophosphoglycerol [periplasm] => ADP [cytosol] + Glycerophosphoglycerol [cytosol] + H+ [cytosol] + Phosphate [cytosol]

35. D-galacturonate transport via proton symport, reversible (periplasm)
   D-Galacturonate [periplasm] + H+ [periplasm] <=> D-Galacturonate [cytosol] + H+ [cytosol]

36. Glycerol transport via channel (periplasm)
   Glycerol [cytosol] <=> Glycerol [periplasm]
   Genes: none (spontaneous)

37. Guanine transport in via proton symport (periplasm)
   Guanine [periplasm] + H+ [periplasm] => Guanine [cytosol] + H+ [cytosol]
   Genes: WP_012466613.1

38. H2O transport via diffusion (periplasm)
   H2O [periplasm] <=> H2O [cytosol]
   Genes: WP_012466097.1 (can also be spontaneous)

39. Hydrogen transport diffusion (periplasm)
   H2 [periplasm] <=> H2 [cytosol]
   Genes: none (spontaneous)

40. Hypoxanthine transport in via proton symport (periplasm)
   H+ [periplasm] + Hypoxanthine [periplasm] => H+ [cytosol] + Hypoxanthine [cytosol]
   Genes: WP_012466613.1

41. Na+/myo-inositol symporter (periplasm)
   Myo-Inositol [periplasm] + Sodium [periplasm] => Myo-Inositol [cytosol] + Sodium [cytosol]
   Genes: WP_012467246.1

42. KDO(2)-lipid IV A transport via ABC system (periplasm)
   ATP [cytosol] + H2O [cytosol] + KDO(2)-lipid IV(A) [cytosol] => ADP [cytosol] + H+ [cytosol] + Phosphate [cytosol] + KDO(2)-lipid IV(A) [periplasm]
   Genes: WP_012465248.1

43. L-alanyl-L-glutamate transport in via proton symport (periplasm)
   L-alanine-L-glutamate [periplasm] + H+ [periplasm] => L-alanine-L-glutamate [cytosol] + H+ [cytosol]

44. L-lysine transport out via proton antiport (cytoplasm to periplasm)
   L-Lysine [cytosol] + H+ [periplasm] => H+ [cytosol] + L-Lysine [periplasm]
   Genes: WP_012466106.1

45. Methanol reversible transport via diffusion (periplasm)
   Methanol [periplasm] <=> Methanol [cytosol]
   Genes: none (spontaneous)

46. Methanesulfonate transport via ABC system (periplasm)
   ATP [cytosol] + H2O [cytosol] + Methanesulfonate [periplasm] => ADP [cytosol] + H+ [cytosol] + Methanesulfonate [cytosol] + Phosphate [cytosol]

47. Nitrogen exchange, diffusion (periplasm)
   Nitrogen [periplasm] <=> Nitrogen [cytosol]

48. Ammonium transport out via K+ antiport (periplasm)
   Potassium [cytosol] + Ammonium [periplasm] => Ammonium [cytosol] + Potassium [periplasm]
   Genes: WP_012465081.1

49. Nitrate transport in via proton symport (periplasm)
   H+ [periplasm] + Nitrate [periplasm] => H+ [cytosol] + Nitrate [cytosol]

50. Oxalate:Formate antiporter (periplasm)
   Formate [cytosol] + Oxalate [periplasm] <=> Oxalate [cytosol] + Formate [periplasm]

51. Phosphatidate transport via ABC system (n-C12:0, periplasm)
   ATP [cytosol] + H2O [cytosol] + 1,2-didodecanoyl-sn-glycerol 3-phosphate [cytosol] => ADP [cytosol] + H+ [cytosol] + Phosphate [cytosol] + 1,2-didodecanoyl-sn-glycerol 3-phosphate [periplasm]
   Genes: WP_012465248.1

52. Phosphatidate transport via ABC system (n-C14:0, periplasm)
   ATP [cytosol] + H2O [cytosol] + 1,2-ditetradecanoyl-sn-glycerol 3-phosphate [cytosol] => ADP [cytosol] + H+ [cytosol] + Phosphate [cytosol] + 1,2-ditetradecanoyl-sn-glycerol 3-phosphate [periplasm]
   Genes: WP_012465248.1

53. Phosphatidate transport via ABC system (n-C16:1, periplasm)
   ATP [cytosol] + H2O [cytosol] + 1,2-dihexadec-9-enoyl-sn-glycerol 3-phosphate [cytosol] => ADP [cytosol] + H+ [cytosol] + Phosphate [cytosol] + 1,2-dihexadec-9-enoyl-sn-glycerol 3-phosphate [periplasm]
   Genes: WP_012465248.1

54. Phosphatidate transport via ABC system (n-C18:1, periplasm)
   ATP [cytosol] + H2O [cytosol] + 1,2-dioctadec-11-enoyl-sn-glycerol 3-phosphate [cytosol] => ADP [cytosol] + H+ [cytosol] + Phosphate [cytosol] + 1,2-dioctadec-11-enoyl-sn-glycerol 3-phosphate [periplasm]
   Genes: WP_012465248.1

55. Phenylacetic acid transport via sodium symport MSF
   Sodium [periplasm] + Phenylacetic acid [periplasm] <=> Sodium [cytosol] + Phenylacetic acid [cytosol]

56. Phosphatidylethanolamine transport via ABC system (n-C12:0, periplasm)
   ATP [cytosol] + H2O [cytosol] + Phosphatidylethanolamine (didodecanoyl, n-C12:0) [cytosol] => ADP [cytosol] + H+ [cytosol] + Phosphate [cytosol] + Phosphatidylethanolamine (didodecanoyl, n-C12:0) [periplasm]
   Genes: WP_012465248.1 or WP_012466984.1

57. Phosphatidylethanolamine transport via ABC system (n-C14:0, periplasm)
   ATP [cytosol] + H2O [cytosol] + Phosphatidylethanolamine (ditetradecanoyl, n-C14:0) [cytosol] => ADP [cytosol] + H+ [cytosol] + Phosphate [cytosol] + Phosphatidylethanolamine (ditetradecanoyl, n-C14:0) [periplasm]
   Genes: WP_012465248.1

58. Phosphatidylethanolamine transport via ABC system (n-C14:1, periplasm)
   ATP [cytosol] + H2O [cytosol] + Phosphatidylethanolamine (ditetradec-7-enoyl, n-C14:1) [cytosol] => ADP [cytosol] + H+ [cytosol] + Phosphate [cytosol] + Phosphatidylethanolamine (ditetradec-7-enoyl, n-C14:1) [periplasm]
   Genes: WP_012465248.1

59. Phosphatidylethanolamine transport via ABC system (n-C16:0, periplasm)
   ATP [cytosol] + H2O [cytosol] + Phosphatidylethanolamine (dihexadecanoyl, n-C16:0) [cytosol] => ADP [cytosol] + H+ [cytosol] + Phosphate [cytosol] + Phosphatidylethanolamine (dihexadecanoyl, n-C16:0) [periplasm]
   Genes: WP_012465248.1 or WP_012466984.1

60. Phosphatidylethanolamine transport via ABC system (n-C16:1, periplasm)
   ATP [cytosol] + H2O [cytosol] + Phosphatidylethanolamine (dihexadec-9enoyl, n-C16:1) [cytosol] => ADP [cytosol] + H+ [cytosol] + Phosphate [cytosol] + Phosphatidylethanolamine (dihexadec-9enoyl, n-C16:1) [periplasm]
   Genes: WP_012465248.1 or WP_012466984.1

61. Phosphatidylethanolamine transport via ABC system (n-C18:0, periplasm)
   ATP [cytosol] + H2O [cytosol] + Phosphatidylethanolamine (dioctadecanoyl, n-C18:0) [cytosol] => ADP [cytosol] + H+ [cytosol] + Phosphate [cytosol] + Phosphatidylethanolamine (dioctadecanoyl, n-C18:0) [periplasm]
   Genes: WP_012465248.1 or WP_012466984.1

62. Phosphatidylethanolamine transport via ABC system (n-C18:1, periplasm)
   ATP [cytosol] + H2O [cytosol] + Phosphatidylethanolamine (dioctadec-11-enoyl, n-C18:1) [cytosol] => ADP [cytosol] + H+ [cytosol] + Phosphate [cytosol] + Phosphatidylethanolamine (dioctadec-11-enoyl, n-C18:1) [periplasm]
   Genes: WP_012465248.1 or WP_012466984.1

63. Phosphatidylglycerol transport via ABC system (n-C12:0, periplasm)
   ATP [cytosol] + H2O [cytosol] + Phosphatidylglycerol (didodecanoyl, n-C12:0) [cytosol] => ADP [cytosol] + H+ [cytosol] + Phosphate [cytosol] + Phosphatidylglycerol (didodecanoyl, n-C12:0) [periplasm]
   Genes: WP_012465248.1

64. Phosphatidylglycerol transport via ABC system (n-C14:0, periplasm)
   ATP [cytosol] + H2O [cytosol] + Phosphatidylglycerol (ditetradecanoyl, n-C14:0) [cytosol] => ADP [cytosol] + H+ [cytosol] + Phosphate [cytosol] + Phosphatidylglycerol (ditetradecanoyl, n-C14:0) [periplasm]
   Genes: WP_012465248.1

65. Phosphatidylglycerol transport via ABC system (n-C14:1, periplasm)
   ATP [cytosol] + H2O [cytosol] + Phosphatidylglycerol (ditetradec-7-enoyl, n-C14:1) [cytosol] => ADP [cytosol] + H+ [cytosol] + Phosphate [cytosol] + Phosphatidylglycerol (ditetradec-7-enoyl, n-C14:1) [periplasm]
   Genes: WP_012465248.1

66. Phosphatidylglycerol transport via ABC system (n-C16:0, periplasm)
   ATP [cytosol] + H2O [cytosol] + Phosphatidylglycerol (dihexadecanoyl, n-C16:0) [cytosol] => ADP [cytosol] + H+ [cytosol] + Phosphate [cytosol] + Phosphatidylglycerol (dihexadecanoyl, n-C16:0) [periplasm]
   Genes: WP_012465248.1

67. Phosphatidylglycerol transport via ABC system (n-C16:1, periplasm)
   ATP [cytosol] + H2O [cytosol] + Phosphatidylglycerol (dihexadec-9-enoyl, n-C16:1) [cytosol] => ADP [cytosol] + H+ [cytosol] + Phosphate [cytosol] + Phosphatidylglycerol (dihexadec-9-enoyl, n-C16:1) [periplasm]
   Genes: WP_012465248.1

68. Phosphatidylglycerol transport via ABC system (n-C18:0, periplasm)
   ATP [cytosol] + H2O [cytosol] + Phosphatidylglycerol (dioctadecanoyl, n-C18:0) [cytosol] => ADP [cytosol] + H+ [cytosol] + Phosphate [cytosol] + Phosphatidylglycerol (dioctadecanoyl, n-C18:0) [periplasm]
   Genes: WP_012465248.1

69. Phosphatidylglycerol transport via ABC system (n-C18:1, periplasm)
   ATP [cytosol] + H2O [cytosol] + Phosphatidylglycerol (dioctadec-11-enoyl, n-C18:1) [cytosol] => ADP [cytosol] + H+ [cytosol] + Phosphate [cytosol] + Phosphatidylglycerol (dioctadec-11-enoyl, n-C18:1) [periplasm]
   Genes: WP_012465248.1

70. Phosphatidylglycerophosphate transport via ABC system (n-C12:0, periplasm)
   ATP [cytosol] + H2O [cytosol] + Phosphatidylglycerophosphate (didodecanoyl, n-C12:0) [cytosol] => ADP [cytosol] + H+ [cytosol] + Phosphate [cytosol] + Phosphatidylglycerophosphate (didodecanoyl, n-C12:0) [periplasm]
   Genes: WP_012465248.1 or WP_012466984.1

71. Phosphatidylglycerophosphate transport via ABC system (n-C14:0, periplasm)
   ATP [cytosol] + H2O [cytosol] + Phosphatidylglycerophosphate (ditetradecanoyl, n-C14:0) [cytosol] => ADP [cytosol] + H+ [cytosol] + Phosphate [cytosol] + Phosphatidylglycerophosphate (ditetradecanoyl, n-C14:0) [periplasm]
   Genes: WP_012465248.1

72. Phosphatidylglycerophosphate transport via ABC system (n-C14:1, periplasm)
   ATP [cytosol] + H2O [cytosol] + Phosphatidylglycerophosphate (ditetradec-7-enoyl, n-C14:1) [cytosol] => ADP [cytosol] + H+ [cytosol] + Phosphate [cytosol] + Phosphatidylglycerophosphate (ditetradec-7-enoyl, n-C14:1) [periplasm]
   Genes: WP_012465248.1

73. Phosphatidylglycerophosphate transport via ABC system (n-C16:0, periplasm)
   ATP [cytosol] + H2O [cytosol] + Phosphatidylglycerophosphate (dihexadecanoyl, n-C16:0) [cytosol] => ADP [cytosol] + H+ [cytosol] + Phosphate [cytosol] + Phosphatidylglycerophosphate (dihexadecanoyl, n-C16:0) [periplasm]
   Genes: WP_012465248.1 or WP_012466984.1

74. Phosphatidylglycerophosphate transport via ABC system (n-C16:1, periplasm)
   ATP [cytosol] + H2O [cytosol] + Phosphatidylglycerophosphate (dihexadec-9-enoyl, n-C16:1) [cytosol] => ADP [cytosol] + H+ [cytosol] + Phosphate [cytosol] + Phosphatidylglycerophosphate (dihexadec-9-enoyl, n-C16:1) [periplasm]
   Genes: WP_012465248.1 or WP_012466984.1

75. Phosphatidylglycerophosphate transport via ABC system (n-C18:0, periplasm)
   ATP [cytosol] + H2O [cytosol] + Phosphatidylglycerophosphate (dioctadecanoyl, n-C18:0) [cytosol] => ADP [cytosol] + H+ [cytosol] + Phosphate [cytosol] + Phosphatidylglycerophosphate (dioctadecanoyl, n-C18:0) [periplasm]
   Genes: WP_012465248.1 or WP_012466984.1

76. Phosphatidylglycerophosphate transport via ABC system (n-C18:1, periplasm)
   ATP [cytosol] + H2O [cytosol] + Phosphatidylglycerophosphate (dioctadec-11-enoyl, n-C18:1) [cytosol] => ADP [cytosol] + H+ [cytosol] + Phosphate [cytosol] + Phosphatidylglycerophosphate (dioctadec-11-enoyl, n-C18:1) [periplasm]
   Genes: WP_012465248.1 or WP_012466984.1

77. Protoheme transport via ABC system (periplasm), EC 3.6.3.41
   ATP [cytosol] + H2O [cytosol] + Protoheme [cytosol] => ADP [cytosol] + H+ [cytosol] + Phosphate [cytosol] + Protoheme [periplasm]
   Genes: WP_012465001.1 and WP_012467186.1 and WP_041465977.1

78. Phosphate transport in via three Na+ symporter (periplasm)
   3 Sodium [periplasm] + Phosphate [periplasm] => 3 Sodium [cytosol] + Phosphate [cytosol]
   Genes: WP_012465955.1

79. Inorganic diphosphatase (one proton translocation) (periplasm), EC 3.6.1.1
   H2O [cytosol] + Diphosphate [cytosol] => 2 Phosphate [cytosol] + H+ [periplasm]
   Genes: WP_012466118.1

80. H+/Propionate symporter (periplasm)
   H+ [periplasm] + Propionate (n-C3:0) [periplasm] => H+ [cytosol] + Propionate (n-C3:0) [cytosol]
   Genes: WP_012466706.1

81. Na+/Propionate symporter (periplasm)
   Sodium [periplasm] + Propionate (n-C3:0) [periplasm] => Sodium [cytosol] + Propionate (n-C3:0) [cytosol]
   Genes: WP_012465916.1 or WP_012466706.1

82. Propanol transport in via proton symport (periplasm)
   H+ [periplasm] + 1-Propanol [periplasm] => H+ [cytosol] + 1-Propanol [cytosol]

83. L-Prolinylglycine (Pro-Gly) transport via ABC system (periplasm)
   ATP [cytosol] + H2O [cytosol] + L-Prolinylglycine [periplasm] => ADP [cytosol] + H+ [cytosol] + Phosphate [cytosol] + L-Prolinylglycine [cytosol]

84. Na+/Proline-L symporter (periplasm)
   Sodium [periplasm] + L-Proline [periplasm] => Sodium [cytosol] + L-Proline [cytosol]
   Genes: WP_012465916.1

85. Pyruvate reversible transport via proton symport (periplasm)
   H+ [periplasm] + Pyruvate [periplasm] <=> H+ [cytosol] + Pyruvate [cytosol]
   Genes: WP_012466706.1

86. Pyruvate transport via sodium symport
   Sodium [periplasm] + Pyruvate [periplasm] => Sodium [cytosol] + Pyruvate [cytosol]
   Genes: WP_012466706.1

87. D-ribose transport via ABC system (periplasm), EC 3.6.3.17
   ATP [cytosol] + H2O [cytosol] + D-Ribose [periplasm] => ADP [cytosol] + H+ [cytosol] + Phosphate [cytosol] + D-Ribose [cytosol]
   Genes: WP_012466054.1

88. Salmochelin S4 transport via ABC system periplasm
   ATP [cytosol] + H2O [cytosol] + Salmochelin-S4 [cytosol] => ADP [cytosol] + H+ [cytosol] + Phosphate [cytosol] + Salmochelin-S4 [periplasm]
   Genes: WP_012467163.1

89. Spermidine transport out via proton antiport (periplasm)
   Spermidine [cytosol] + H+ [periplasm] => H+ [cytosol] + Spermidine [periplasm]
   Genes: WP_012466034.1 and WP_012466851.1

90. UHBZ1t LPAREN pp RPAREN
   H+ [periplasm] + 4-Hydroxybenzoate [periplasm] <=> 4-Hydroxybenzoate [cytosol] + H+ [cytosol]

91. L-valine reversible transport via proton symport (periplasm)
   H+ [periplasm] + L-Valine [periplasm] <=> H+ [cytosol] + L-Valine [cytosol]

92. Arsenate reversible transport via symport (periplasm)
   H+ [periplasm] + Arsenate [periplasm] <=> Arsenate [cytosol] + H+ [cytosol]

93. Arsenate transporter via sodium antiport (periplasm)
   Arsenate [cytosol] + Sodium [periplasm] => Sodium [cytosol] + Arsenate [periplasm]
   Genes: WP_012466922.1

94. Glutathione export via ABC system (cytoplasm to periplasm)
   ATP [cytosol] + Reduced glutathione [cytosol] + H2O [cytosol] => ADP [cytosol] + H+ [cytosol] + Phosphate [cytosol] + Reduced glutathione [periplasm]
   Genes: WP_012465293.1

95. Reduced glutathione via ABC system (periplasm)
   ATP [cytosol] + H2O [cytosol] + Reduced glutathione [periplasm] => ADP [cytosol] + Reduced glutathione [cytosol] + H+ [cytosol] + Phosphate [cytosol]

96. Indole transport via proton symport, irreversible (periplasm)
   H+ [cytosol] + Indole [cytosol] => H+ [periplasm] + Indole [periplasm]
   Genes: WP_012466370.1 or (WP_012466369.1 and WP_012466370.1) or (WP_012466369.1 and WP_012466370.1 and WP_012466457.1)

97. Indole transport via proton symport, reversible (periplasm)
   H+ [periplasm] + Indole [periplasm] <=> H+ [cytosol] + Indole [cytosol]